Protein biosynthesis > aminoacyl-tRNA synthetase activities > serine-tRNA ligase
Ananas comosus, MapMan bin assignment (PLAZA 5.0)

Identifier: 17.2.18
Parent bin: Protein biosynthesis > aminoacyl-tRNA synthetase activities

Genes assigned to this bin (2):
- Aco000158
- Aco018581
